A KEGG organism pathway
Organism: Lytechinus pictus (painted urchin) (Eukaryotes > Animals > other Deuterostomes > Echinoderms)
The steps and any description are KEGG's general ones. This genome's genes are matched to them by orthology.

Reaction sequence 1 (genes listed for only part of it):
(1) Acetyl-CoA <=> Acetoacetyl-CoA. 2 Acetyl-CoA <=> CoA + Acetoacetyl-CoA (R00238, EC 2.3.1.9). Catalysed by acetyl-CoA C-acetyltransferase: 129258735, 129259177.
(2) Acetoacetyl-CoA + Acetyl-CoA => (S)-3-Hydroxy-3-methylglutaryl-CoA. (S)-3-Hydroxy-3-methylglutaryl-CoA + CoA <=> Acetyl-CoA + H2O + Acetoacetyl-CoA (R01978, EC 2.3.3.10). Catalysed by hydroxymethylglutaryl-CoA synthase: 129270688.
(3) (S)-3-Hydroxy-3-methylglutaryl-CoA => Acetoacetate + Acetyl-CoA. (S)-3-Hydroxy-3-methylglutaryl-CoA <=> Acetyl-CoA + Acetoacetate (R01360, EC 4.1.3.4). Catalysed by hydroxymethylglutaryl-CoA lyase: 129263190.
(4) Acetoacetate <=> (R)-3-Hydroxybutanoate. (R)-3-Hydroxybutanoate + NAD+ <=> Acetoacetate + NADH + H+ (R01361, EC 1.1.1.30). Catalysed by 3-hydroxybutyrate dehydrogenase: 129258717, 129275636, 129276854.
(5) From the product of step 3: Acetoacetate => Acetone. Reaction R01366. No gene is listed for this step.

Reaction sequence 2 (genes listed for only part of it):
(1) L-Glutamate => 4-Aminobutanoate. L-Glutamate <=> 4-Aminobutanoate + CO2 (R00261, EC 4.1.1.15). Catalysed by glutamate decarboxylase: 129257113.
(2) 4-Aminobutanoate <=> Succinate semialdehyde. 4-Aminobutanoate + 2-Oxoglutarate <=> Succinate semialdehyde + L-Glutamate (R01648, EC 2.6.1.19). Catalysed by 4-aminobutyrate aminotransferase / (S)-3-amino-2-methylpropionate transaminase: 129269117.
(3) Succinate semialdehyde => Succinate. Reaction R00713 or R00714. No gene is listed for this step.

Further reactions:
* Acetoacetate <=> Acetoacetyl-CoA. Succinyl-CoA + Acetoacetate <=> Succinate + Acetoacetyl-CoA (R00410, EC 2.8.3.5). Catalysed by 3-oxoacid CoA-transferase: 129271020.
* Acetoacetate => Acetoacetyl-CoA. ATP + Acetoacetate + CoA <=> AMP + Diphosphate + Acetoacetyl-CoA (R01357, EC 6.2.1.16). Catalysed by acetoacetyl-CoA synthetase: 129254941.
* Butanoyl-CoA => Crotonoyl-CoA. Butanoyl-CoA + FAD <=> FADH2 + Crotonoyl-CoA (R01175, EC 1.3.8.1). Catalysed by butyryl-CoA dehydrogenase: 129254436, 129254437.
* Crotonoyl-CoA <=> (S)-3-Hydroxybutanoyl-CoA. (S)-3-Hydroxybutanoyl-CoA <=> Crotonoyl-CoA + H2O (R03026, EC 4.2.1.17). Catalysed by enoyl-CoA hydratase: 129269119; enoyl-CoA hydratase / 3-hydroxyacyl-CoA dehydrogenase / 3,2-trans-enoyl-CoA isomerase: 129274156; enoyl-CoA hydratase / long-chain 3-hydroxyacyl-CoA dehydrogenase: 129280613.
* (S)-3-Hydroxybutanoyl-CoA <=> Acetoacetyl-CoA. (S)-3-Hydroxybutanoyl-CoA + NAD+ <=> Acetoacetyl-CoA + NADH + H+ (R01975, EC 1.1.1.35). Catalysed by enoyl-CoA hydratase / 3-hydroxyacyl-CoA dehydrogenase / 3,2-trans-enoyl-CoA isomerase: 129274156.
* 2-Oxoglutarate => 2-Hydroxyglutarate. 2-Hydroxyglutarate + FAD <=> 2-Oxoglutarate + FADH2 (R03534, EC 1.1.99.2). Catalysed by 2-hydroxyglutarate dehydrogenase: 129265497.
* 4-Hydroxybutanoic acid <=> Succinate semialdehyde. 4-Hydroxybutanoic acid + NADP+ <=> Succinate semialdehyde + H+ + NADPH (R09281, EC 1.1.1.-). Catalysed by glyoxylate/succinic semialdehyde reductase: 129261504.

Name of this pathway: Butanoate metabolism - Lytechinus pictus (painted urchin)
KEGG pathway lpic00650
Class: Metabolism > Carbohydrate metabolism
